Organism: Renibacterium salmoninarum ATCC 33209. Proteins placed by automatic annotation (unreviewed entries).

Member: phosphatidylglycerol--prolipoprotein diacylglyceryl transferase (EC 2.5.1.145). Genes: lgt (RSal33209_2331, A9WR52)
  L-cysteinyl-[prolipoprotein] + a 1,2-diacyl-sn-glycero-3-phospho-(1'-sn-glycerol) = an S-1,2-diacyl-sn-glyceryl-L-cysteinyl-[prolipoprotein] + sn-glycerol 1-phosphate + H(+) [RHEA:56712]

Pathway: lipoprotein biosynthesis (diacylglyceryl transfer) (protein modification) in Renibacterium salmoninarum ATCC 33209.
